Organism: Amycolatopsis camponoti. Proteins placed by automatic annotation (unreviewed entries).

Sub-pathway: acetyl-CoA from acetate
Step 1 of 2: acetate kinase (EC 2.7.2.1). Genes: ackA (AA23TX_06799, A0A6I8LZC5), ackA (AA23TX_06760, A0A6I8M2J3)
  acetate + ATP = acetyl phosphate + ADP [RHEA:11352]

Pathway: acetyl-CoA biosynthesis (metabolic intermediate biosynthesis) in Amycolatopsis camponoti.
